A KEGG organism pathway
Organism: Agromyces soli (Prokaryotes > Bacteria > Actinomycetota > Agromyces)
Projected from a reference pathway through KEGG orthologs, so not all of it need apply to this organism.

Reactions:
* L-Tyrosine <=> 3-(4-Hydroxyphenyl)pyruvate. L-Tyrosine + 2-Oxoglutarate <=> 3-(4-Hydroxyphenyl)pyruvate + L-Glutamate (R00734, EC 2.6.1.1, 2.6.1.9). Catalysed by aspartate aminotransferase: MTP13_01725; histidinol-phosphate aminotransferase: MTP13_04925, MTP13_15815.
* 2-Hydroxy-5-carboxymethylmuconate semialdehyde <=> 5-Carboxymethyl-2-hydroxymuconate. 2-Hydroxy-5-carboxymethylmuconate semialdehyde + NAD+ + H2O <=> 5-Carboxymethyl-2-hydroxymuconate + NADH + H+ (R04418, EC 1.2.1.60). Catalysed by 5-carboxymethyl-2-hydroxymuconic-semialdehyde dehydrogenase: hpaE (MTP13_10805).
* Tyramine => 4-Hydroxyphenylacetaldehyde. Tyramine + H2O + Oxygen <=> 4-Hydroxyphenylacetaldehyde + Ammonia + Hydrogen peroxide (R02382, EC 1.4.3.21). Catalysed by primary-amine oxidase: MTP13_06830, MTP13_10965.
* 2-Hydroxyhepta-2,4-dienedioate => 2,4-Dihydroxyhept-2-enedioate. 2-Hydroxyhepta-2,4-dienedioate + H2O <=> 2,4-Dihydroxyhept-2-enedioate (R06897, EC 4.2.1.-). Catalysed by 2-oxo-hept-3-ene-1,7-dioate hydratase: hpaH (MTP13_10825).
* 2,4-Dihydroxyhept-2-enedioate => Succinate semialdehyde. Succinate semialdehyde + Pyruvate <=> 2,4-Dihydroxyhept-2-enedioate (R01647, EC 4.1.2.52). Catalysed by 4-hydroxy-2-oxoheptanedioate aldolase: MTP13_10820.
* Succinate semialdehyde => Succinate. Succinate semialdehyde + NAD+ + H2O <=> Succinate + NADH + H+ (R00713, EC 1.2.1.16). Catalysed by succinate-semialdehyde dehydrogenase / glutarate-semialdehyde dehydrogenase: MTP13_01530, MTP13_01645, MTP13_01850, MTP13_05515, MTP13_06905, MTP13_11470.
* Succinate semialdehyde => Succinate. Succinate semialdehyde + NADP+ + H2O <=> Succinate + NADPH + H+ (R00714, EC 1.2.1.16, 1.2.1.79). Catalysed by succinate-semialdehyde dehydrogenase / glutarate-semialdehyde dehydrogenase: MTP13_01530, MTP13_01645, MTP13_01850, MTP13_05515, MTP13_06905, MTP13_11470.
* 2-Oxohept-3-enedioate => 2,4-Dihydroxyhept-2-enedioate. 2-Oxohept-3-enedioate + H2O <=> 2,4-Dihydroxyhept-2-enedioate (R04132, EC 4.2.1.-). Catalysed by 2-oxo-hept-3-ene-1,7-dioate hydratase: hpaH.
* Dopamine => 3,4-Dihydroxyphenylacetaldehyde. Dopamine + H2O + Oxygen <=> 3,4-Dihydroxyphenylacetaldehyde + Ammonia + Hydrogen peroxide (R04300, EC 1.4.3.21). Catalysed by primary-amine oxidase: MTP13_06830, MTP13_10965.
* (R)-3-(4-Hydroxyphenyl)lactate <=> 3-(4-Hydroxyphenyl)pyruvate. (R)-3-(4-Hydroxyphenyl)lactate + NAD+ <=> 3-(4-Hydroxyphenyl)pyruvate + NADH + H+ (R03337, EC 1.1.1.237). Catalysed by hydroxycarboxylate dehydrogenase B: MTP13_14750.
* (R)-3-(4-Hydroxyphenyl)lactate <=> 3-(4-Hydroxyphenyl)pyruvate. (R)-3-(4-Hydroxyphenyl)lactate + NADP+ <=> 3-(4-Hydroxyphenyl)pyruvate + NADPH + H+ (R03339, EC 1.1.1.237). Catalysed by hydroxycarboxylate dehydrogenase B: MTP13_14750.
* 3,4-Dihydroxyphenylethyleneglycol <=> 3,4-Dihydroxymandelaldehyde. 3,4-Dihydroxyphenylethyleneglycol + NAD+ <=> 3,4-Dihydroxymandelaldehyde + NADH + H+ (R04880, EC 1.1.1.1). Catalysed by S-(hydroxymethyl)glutathione dehydrogenase / alcohol dehydrogenase: MTP13_05740; alcohol dehydrogenase, propanol-preferring: MTP13_03430.

The pathway described above: Tyrosine metabolism - Agromyces soli
KEGG pathway asoi00350
Class: Metabolism > Amino acid metabolism
